# Redox homeostasis > glutathione-based redox regulation

Organism: Aegilops tauschii
Source: MapMan bin assignment (PLAZA 5.0)

Redox homeostasis > glutathione-based redox regulation > glutathione biosynthesis (4):
AET1Gv20183200, AET5Gv20256100, AET6Gv20363100, AET7Gv21063800

Redox homeostasis > glutathione-based redox regulation > glutathione degradation (4):
- AET2Gv20718000
- AET5Gv20290500
- AET6Gv20170100
- AET6Gv20764300

Redox homeostasis > glutathione-based redox regulation > glutathione S-transferase activities (88):
- AET1Gv20484700
- AET3Gv20283400
- AET1Gv20625600
- AET1Gv20484400
- AET7Gv20135700
- AET1Gv20485200
- AET1Gv20484300
- AET5Gv20373100
- AET7Gv20333600
- AET3Gv21123900
- AET3Gv21113700
- AET3Gv21122600
- AET7Gv20487800
- AET3Gv21121100
- AET7Gv20074400
- AET4Gv20515800
- AET3Gv21019200
- AET5Gv20073200
- AET3Gv20972600
- AET3Gv21003100
- AET5Gv20876000
- AET5Gv20583100
- AET5Gv20613200
- AET7Gv20074600
- AET3Gv21181800
- AET1Gv20485300
- AET7Gv20074300
- AET5Gv20704900
- AET4Gv20778900
- AET5Gv20989300
- AET1Gv20484200
- AET4Gv20515700
- AET3Gv20052300
- AET3Gv20972000
- AET7Gv20119700
- AET2Gv20073200
- AET1Gv20484800
- AET4Gv20715900
- AET3Gv21132900
- AET2Gv21106600
- AET3Gv20840400
- AET3Gv20632800
- AET4Gv20569200
- AET3Gv21123800
- AET2Gv21091300
- AET3Gv21132800
- AET3Gv20707300
- AET1Gv20484500
- AET4Gv20779000
- AET1Gv20197500
- AET5Gv20989400
- AET3Gv20972200
- AET3Gv21003000
- AET1Gv20039100
- AET5Gv20072200
- AET5Gv20038900
- AET3Gv21124500
- AET5Gv20079800
- AET3Gv20052100
- AET1Gv20522000
- AET7Gv20866400
- AET3Gv21003600
- AET7Gv21153800
- AET2Gv20894800
- AET3Gv20288900
- AET5Gv21244700
- AET7Gv20108400
- AET1Gv20036000
- AET3Gv21111400
- AET2Gv21264200
- AET7Gv21111000
- AET6Gv20029000
- AET1Gv20231600
- AET1Gv20037800
- AET5Gv20477000
- AET3Gv20972100
- AET4Gv20779200
- AET1Gv20484000
- AET7Gv21172300
- AET6Gv20357200
- AET3Gv21121000
- AET5Gv20153800
- AET2Gv21264300
- AET1Gv20484600
- AET4Gv20779100
- AET2Gv20692700
- AET5Gv20940600
- AET4Gv20516000

Identifier: 10.3
Parent bin: Redox homeostasis
Child terms with annotated genes: Redox homeostasis > glutathione-based redox regulation > glutathione biosynthesis (4); Redox homeostasis > glutathione-based redox regulation > glutathione degradation (4); Redox homeostasis > glutathione-based redox regulation > glutathione S-transferase activities (88)
